Pathway: Ribosome - Ignatzschineria larvae
KEGG pathway ilv03010
Organism: Ignatzschineria larvae (Prokaryotes > Bacteria > other Gammaproteobacteria > Ignatzschineria)
Projected from a reference pathway through KEGG orthologs, so not all of it need apply to this organism.
Only part of this genome's gene assignments is listed here.
Class: Genetic Information Processing > Translation

## Genes
rplA (WMO13_08155): large subunit ribosomal protein L1 [K02863]
rplJ (WMO13_08150): large subunit ribosomal protein L10 [K02864]
rplK (WMO13_08160): large subunit ribosomal protein L11 [K02867]
rplN (WMO13_01095): large subunit ribosomal protein L14 [K02874]
rplO (WMO13_01140): large subunit ribosomal protein L15 [K02876]
rplP (WMO13_01080): large subunit ribosomal protein L16 [K02878]
rplQ (WMO13_01175): large subunit ribosomal protein L17 [K02879]
rplR (WMO13_01125): large subunit ribosomal protein L18 [K02881]
rplB (WMO13_01060): large subunit ribosomal protein L2 [K02886]
rplT (WMO13_01845): large subunit ribosomal protein L20 [K02887]
rplU (WMO13_00995): large subunit ribosomal protein L21 [K02888]
rplV (WMO13_01070): large subunit ribosomal protein L22 [K02890]
rplW (WMO13_01055): large subunit ribosomal protein L23 [K02892]
rplX (WMO13_01100): large subunit ribosomal protein L24 [K02895]
rpmA (WMO13_00990): large subunit ribosomal protein L27 [K02899]
rpmB (WMO13_02285): large subunit ribosomal protein L28 [K02902]
rpmC (WMO13_01085): large subunit ribosomal protein L29 [K02904]
rplC (WMO13_01045): large subunit ribosomal protein L3 [K02906]
rpmD (WMO13_01135): large subunit ribosomal protein L30 [K02907]
rpmF (WMO13_08335): large subunit ribosomal protein L32 [K02911]
rpmG (WMO13_02280): large subunit ribosomal protein L33 [K02913]
rpmH (WMO13_06095): large subunit ribosomal protein L34 [K02914]
rpmI (WMO13_01840): large subunit ribosomal protein L35 [K02916]
rpmJ (WMO13_01150): large subunit ribosomal protein L36 [K02919]
rplE (WMO13_01105): large subunit ribosomal protein L5 [K02931]
rplL (WMO13_08145): large subunit ribosomal protein L7/L12 [K02935]
rplI (WMO13_06380): large subunit ribosomal protein L9 [K02939]
rpsA (WMO13_09075): small subunit ribosomal protein S1 [K02945]
rpsK (WMO13_01160): small subunit ribosomal protein S11 [K02948]
rpsL (WMO13_01020): small subunit ribosomal protein S12 [K02950]
rpsM (WMO13_01155): small subunit ribosomal protein S13 [K02952]
rpsN (WMO13_01110): small subunit ribosomal protein S14 [K02954]
rpsO (WMO13_08870): small subunit ribosomal protein S15 [K02956]
rpsP (WMO13_01995): small subunit ribosomal protein S16 [K02959]
rpsQ (WMO13_01090): small subunit ribosomal protein S17 [K02961]
rpsR (WMO13_06375): small subunit ribosomal protein S18 [K02963]
rpsS (WMO13_01065): small subunit ribosomal protein S19 [K02965]
rpsB (WMO13_00400): small subunit ribosomal protein S2 [K02967]
rpsU (WMO13_05395): small subunit ribosomal protein S21 [K02970]
rpsC (WMO13_01075): small subunit ribosomal protein S3 [K02982]
rpsD (WMO13_01165): small subunit ribosomal protein S4 [K02986]
rpsE (WMO13_01130): small subunit ribosomal protein S5 [K02988]
rpsF (WMO13_06370): small subunit ribosomal protein S6 [K02990]
rpsG (WMO13_01025): small subunit ribosomal protein S7 [K02992]
rpsH (WMO13_01115): small subunit ribosomal protein S8 [K02994]
rpsI (WMO13_00880): small subunit ribosomal protein S9 [K02996]
